GDP-alpha-D-mannose biosynthesis in Dacryopinax primogenitus

Class: Nucleotide-sugar biosynthesis. Proteins placed by automatic annotation (unreviewed entries).

Sub-pathway: alpha-D-mannose 1-phosphate from D-fructose 6-phosphate
Step 1 of 2: mannose-6-phosphate isomerase (EC 5.3.1.8). Genes: DACRYDRAFT_44844 (M5GF53)
  D-mannose 6-phosphate = D-fructose 6-phosphate [RHEA:12356]
Step 2 of 2: phosphomannomutase (EC 5.4.2.8). Genes: DACRYDRAFT_21145 (M5G4J5), DACRYDRAFT_21144 (M5GEV1)
  alpha-D-mannose 1-phosphate = D-mannose 6-phosphate [RHEA:11140]

Sub-pathway: GDP-alpha-D-mannose from alpha-D-mannose 1-phosphate (GTP route)
Step 1 of 1: mannose-1-phosphate guanylyltransferase (EC 2.7.7.13). Genes: DACRYDRAFT_80266 (M5G0L2)
  alpha-D-mannose 1-phosphate + GTP + H(+) = GDP-alpha-D-mannose + diphosphate [RHEA:15229]

Not placed at a step:
Other members. Genes: DACRYDRAFT_107029 (M5G002), DACRYDRAFT_99861 (M5G895)
